A pathway in Rattus norvegicus.

Interactions (the order is not curated; it follows the arrows of the diagram):
1. Apoe binds Ldlr (PMID 3283935)
2. cholesterol binds Ldlr
3. cholesterol => cholesterol (catalysed by ROS; PMID 9054771)
4. cholesterol => cholesteryl ester (catalysed by Lcat)
5. cholesteryl ester -> cholesteryl ester (stimulated by CETP)
6. Apoc2 stimulates Lpl
7. TG => (FA, glycerol) (catalysed by Lpl)

Also drawn, without a connecting line: cholesterol; HDL; VLDL; IDL; LDL; Chylomicron; oxLDL

Genes and proteins (9): Apoc3, Apoc2, Ldlr, Apoa2, Apoe, Lcat, Apoa1, Lpl, Apob

Metabolites: ROS, cholesteryl ester, HDL, cholesterol, TG, FA, LDL, VLDL, glycerol, oxLDL

Pathway name: Lipid particles composition
Organism: Rattus norvegicus. WikiPathways WP3601.
This pathway was inferred from Homo sapiens pathway WP3601.gpml (WP3601_r137976) with a 88.0% conversion rate.
Classified as: lipid metabolic pathway

This particle describes the chemical composition of various lipid particles. See also WP430 for a basic overview of cholesterol synthesis, and for the disease related to the lipoproteins in this pathway see WP4522.

Additional sources
A. Goldberg, Overview of Lipid Metabolism, 2015..

Diagram labels: aka LDL1; aka LDL2
References:
- Mahley RW (1988) Apolipoprotein E: cholesterol transport protein with expanding role in cell biology. Science. PMID 3283935
- Steinberg D (1997) Lewis A. Conner Memorial Lecture. Oxidative modification of LDL and atherogenesis. Circulation. PMID 9054771